EMBL GEMs Streptococcus criceti HS 6: Fatty Acid Metabolism
Organism: Streptococcus criceti HS 6
4 reactions.
The model file names no subsystems; reactions are grouped by the subsystem or pathway that their identifiers have in BiGG, VMH, KEGG or MetaCyc, so a group may be only a fragment of its pathway.

- ATP + 9 CoA + 7 FAD + 8 H2O + 8 NAD+ + Octadecenoate (n-C18:1) → 9 Acetyl-CoA + AMP + 7 FADH2 + 8 H+ + 8 NADH + Diphosphate in the cytosol. FAO10, no gene assigned.
- ATP + 9 CoA + 8 FAD + 8 H2O + 8 NAD+ + Octadecanoate (n-C18:0) → 9 Acetyl-CoA + AMP + 8 FADH2 + 8 H+ + 8 NADH + Diphosphate in the cytosol. Fatty acid oxidation (octadecanoate), no gene assigned.
- 3 H+ + Malonyl-CoA + 2 NADPH + Octadecanoate (n-C18:0) → CO2 + CoA + H2O + 2 NADP+ + Arachidic acid in the cytosol. FAS200, no gene assigned.
- H2O + Phosphatidyl 1D myo inositol → 1,2-Diacyl-sn-glycerol (dihexadecanoyl, n-C16:0) + H+ + 1D-myo-Inositol 1-phosphate in the cytosol. PLCD, no gene assigned.